Organism: Hydrocarboniclastica marina. Proteins placed by automatic annotation (unreviewed entries).

Member: GDP-mannose 6-dehydrogenase (EC 1.1.1.132). Genes: soil367_08790 (A0A4P7XG99)
  GDP-alpha-D-mannose + 2 NAD(+) + H2O = GDP-alpha-D-mannuronate + 2 NADH + 3 H(+) [RHEA:21728]
Other members. Genes: soil367_08830 (A0A4P7XGA2), soil367_08820 (A0A4P7XGC7), soil367_08815 (A0A4P7XH11), soil367_08825 (A0A4P7XJH8)

Pathway: alginate biosynthesis (glycan biosynthesis) in Hydrocarboniclastica marina.
